Acetyl-CoA biosynthesis in Robinsoniella peoriensis

Class: Metabolic intermediate biosynthesis. Proteins placed by automatic annotation (unreviewed entries).

Sub-pathway: acetyl-CoA from acetate
Step 1 of 2: acetate kinase (EC 2.7.2.1). Genes: ackA (DSM106044_02571, A0A4U8Q8N9)
  acetate + ATP = acetyl phosphate + ADP [RHEA:11352]
